L-proline biosynthesis in Bacteroides ovatus

Class: Amino-acid biosynthesis. Proteins placed by automatic annotation (unreviewed entries).

Sub-pathway: L-glutamate 5-semialdehyde from L-glutamate
Step 1 of 2: glutamate 5-kinase (EC 2.7.2.11). Genes: proB (F3D66_05735, A0A139L7Z6)
  L-glutamate + ATP = L-glutamyl 5-phosphate + ADP [RHEA:14877]
Step 2 of 2: glutamate-5-semialdehyde dehydrogenase (EC 1.2.1.41). Genes: proA (F3D66_04325, A0A5M5DCD7)
  L-glutamate 5-semialdehyde + phosphate + NADP(+) = L-glutamyl 5-phosphate + NADPH + H(+) [RHEA:19541]

Sub-pathway: L-proline from L-glutamate 5-semialdehyde
Step 1 of 1: pyrroline-5-carboxylate reductase (EC 1.5.1.2). Genes: proC (F3D66_18955, A0A139L3Y5), proC (DWV35_11150, A0A395W0W4)
  L-proline + NADP(+) = (S)-1-pyrroline-5-carboxylate + NADPH + 2 H(+) [RHEA:14109]
  L-proline + NAD(+) = (S)-1-pyrroline-5-carboxylate + NADH + 2 H(+) [RHEA:14105]
